Oxidative phosphorylation in Zobellella endophytica

Class: Energy metabolism. Proteins placed by automatic annotation (unreviewed entries).

Member: cytochrome-c oxidase (EC 7.1.1.9). Genes: ctaD (C7H85_11775, A0A2P7R540), ccoN (C7H85_03360, A0A2P7RCA2)
  4 Fe(II)-[cytochrome c] + O2 + 8 H(+)(in) = 4 Fe(III)-[cytochrome c] + 2 H2O + 4 H(+)(out) [RHEA:11436]
Other members. Genes: ccoP (C7H85_03375, A0A2P7RCA7)
